Fatty acid biosynthesis in Cronobacter sakazakii ES15
Subsystem of AGORA2 Cronobacter sakazakii ES15, a genome-scale metabolic model of Cronobacter sakazakii ES15, version 2.01. It holds 3 reactions and 3 genes.

- 3-Hydroxy-OPC4-CoA + NAD+ ⇌ 3-Oxo-OPC4-CoA + H+ + NADH in the cytosol. 3-Hydroxy-OPC4-CoA :NAD+ Oxidoreductase, encoded by ES15_RS18315 or ES15_RS05780 or WP_071602609.1.
- 3-Hydroxy-OPC6-CoA + NAD+ ⇌ 3-Oxo-OPC6-CoA + H+ + NADH in the cytosol. 3-Hydroxy-OPC6-CoA:NAD+ Oxidoreductase, encoded by WP_071602609.1 or ES15_RS18315 or ES15_RS05780.
- 3-Hydroxy-OPC8-CoA + NAD+ ⇌ 3-Oxo-OPC8-CoA + H+ + NADH in the cytosol. 3-Hydroxy-OPC8-CoA:NAD+ Oxidoreductase, encoded by ES15_RS18315 or ES15_RS05780 or WP_071602609.1.